Organism: Oryza sativa Japonica Group
Source: MapMan bin assignment (MapMan store resource 541)

Putrescine biosynthesis (7):
LOC_Os02g28110, LOC4329560, LOC4340008, LOC9272649, LOC4334917, LOC_Os04g04980, LOC4347746

Spermidine biosynthesis (8):
- LOC107275839 (S-adenosylmethionine decarboxylase proenzyme 4)
- LOC4328835 (thermospermine synthase ACAULIS5)
- LOC4328910 (spermine synthase)
- LOC4329955 (S-adenosylmethionine decarboxylase proenzyme-like)
- LOC4336294 (S-adenosylmethionine decarboxylase proenzyme-like)
- LOC4341195 (spermine synthase)
- LOC4342996 (spermidine synthase 1-like)
- LOC4347103 (S-adenosylmethionine decarboxylase proenzyme)

Cadaverine biosynthesis (1):
LOC_Os03g63074

Conjugation (1):
LOC4331643

Degradation (10):
LOC4327828 LOC4335335 LOC4337046 LOC4337359 LOC4337360 LOC4340945 LOC4340946 LOC4346881 LOC4346882 LOC_Os03g09810

MapMan bin: Polyamine metabolism
Identifier: 8
Child terms with annotated genes: Polyamine metabolism > putrescine biosynthesis (7); Polyamine metabolism > spermidine biosynthesis (8); Polyamine metabolism > cadaverine biosynthesis (1); Polyamine metabolism > polyamine conjugation (1); Polyamine metabolism > polyamine degradation (10)
